UDP-alpha-D-glucuronate biosynthesis in Hibiscus syriacus

Class: Nucleotide-sugar biosynthesis. Proteins placed by automatic annotation (unreviewed entries).

Sub-pathway: UDP-alpha-D-glucuronate from UDP-alpha-D-glucose
Step 1 of 1: UDP-glucose 6-dehydrogenase (EC 1.1.1.22). Genes: F3Y22_tig00116995pilonHSYRG00054 (A0A6A2WG60), F3Y22_tig00112517pilonHSYRG00002 (A0A6A2WWB2), F3Y22_tig00112530pilonHSYRG00067 (A0A6A2WWC4), F3Y22_tig00112864pilonHSYRG00182 (A0A6A2X9I9), F3Y22_tig00111780pilonHSYRG00016 (A0A6A2YFB9), F3Y22_tig00111220pilonHSYRG00090 (A0A6A2YVJ8), F3Y22_tig00110940pilonHSYRG00242 (A0A6A2ZCF8), F3Y22_tig00110788pilonHSYRG00569 (A0A6A2ZSA2), F3Y22_tig00110570pilonHSYRG00032 (A0A6A3A6Y2), F3Y22_tig00110548pilonHSYRG00066 (A0A6A3AD05), F3Y22_tig00110384pilonHSYRG00538 (A0A6A3ATW8), F3Y22_tig00110388pilonHSYRG00190 (A0A6A3AV39), F3Y22_tig00110327pilonHSYRG00133 (A0A6A3B0J0), F3Y22_tig00109958pilonHSYRG00013 (A0A6A3BWT8), F3Y22_tig00016563pilonHSYRG00036 (A0A6A3BZE0), F3Y22_tig00010263pilonHSYRG00170 (A0A6A3C792), F3Y22_tig00005352pilonHSYRG00029 (A0A6A3CGZ4)
  UDP-alpha-D-glucose + 2 NAD(+) + H2O = UDP-alpha-D-glucuronate + 2 NADH + 3 H(+) [RHEA:23596]

Not placed at a step:
Other members. Genes: F3Y22_tig00001674pilonHSYRG00031 (A0A6A3CWN3)
